Organism: Utricularia gibba
Source: MapMan bin assignment (PLAZA 5.0)

Genes assigned to this bin (1):
- unitig_736.g22663

MapMan bin: Coenzyme metabolism > chlorophyll metabolism > chlorophyll catabolism > PAO-phyllobilin pathway > red chlorophyll catabolite reductase (RCCR)
Identifier: 7.13.2.5.4
Parent bin: Coenzyme metabolism > chlorophyll metabolism > chlorophyll catabolism > PAO-phyllobilin pathway
